Isopentenyl diphosphate biosynthesis via DXP pathway in Eisenbergiella massiliensis

Class: Isoprenoid biosynthesis. Proteins placed by automatic annotation (unreviewed entries).

Sub-pathway: isopentenyl diphosphate from 1-deoxy-D-xylulose 5-phosphate
Step 1 of 6: 1-deoxy-D-xylulose-5-phosphate reductoisomerase (EC 1.1.1.267). Genes: dxr (DXC51_03770, A0A3E3J3R4)
  2-C-methyl-D-erythritol 4-phosphate + NADP(+) = 1-deoxy-D-xylulose 5-phosphate + NADPH + H(+) [RHEA:13717]
Step 2 of 6: 2-C-methyl-D-erythritol 4-phosphate cytidylyltransferase (EC 2.7.7.60). Genes: ispD (DXC51_15130, A0A3E3INN0)
  2-C-methyl-D-erythritol 4-phosphate + CTP + H(+) = 4-CDP-2-C-methyl-D-erythritol + diphosphate [RHEA:13429]
Step 3 of 6: 4-(cytidine 5'-diphospho)-2-C-methyl-D-erythritol kinase (EC 2.7.1.148). Genes: ispE (DXC51_14320, A0A3E3I302)
  4-CDP-2-C-methyl-D-erythritol + ATP = 4-CDP-2-C-methyl-D-erythritol 2-phosphate + ADP + H(+) [RHEA:18437]
Step 4 of 6: 2-C-methyl-D-erythritol 2,4-cyclodiphosphate synthase (EC 4.6.1.12). Genes: ispF (DXC51_13015, A0A3E3I3Q6)
  4-CDP-2-C-methyl-D-erythritol 2-phosphate = 2-C-methyl-D-erythritol 2,4-cyclic diphosphate + CMP [RHEA:23864]
Step 5 of 6: (E)-4-hydroxy-3-methylbut-2-enyl-diphosphate synthase (flavodoxin) (EC 1.17.7.3). Genes: ispG (DXC51_28510, A0A3E3I9U3)
  (2E)-4-hydroxy-3-methylbut-2-enyl diphosphate + oxidized [flavodoxin] + H2O + 2 H(+) = 2-C-methyl-D-erythritol 2,4-cyclic diphosphate + reduced [flavodoxin] [RHEA:43604]
Step 6 of 6: 4-hydroxy-3-methylbut-2-enyl diphosphate reductase (EC 1.17.7.4). Genes: ispH (DXC51_17335, A0A3E3I198)
  isopentenyl diphosphate + 2 oxidized [2Fe-2S]-[ferredoxin] + H2O = (2E)-4-hydroxy-3-methylbut-2-enyl diphosphate + 2 reduced [2Fe-2S]-[ferredoxin] + 2 H(+) [RHEA:24488]
  dimethylallyl diphosphate + 2 oxidized [2Fe-2S]-[ferredoxin] + H2O = (2E)-4-hydroxy-3-methylbut-2-enyl diphosphate + 2 reduced [2Fe-2S]-[ferredoxin] + 2 H(+) [RHEA:24825]
